Pathway: Purine metabolism - Streptomyces coelicolor
KEGG pathway sco00230
Organism: Streptomyces coelicolor (Prokaryotes > Bacteria > Actinomycetota > Streptomyces)
The steps and any description are KEGG's general ones. This genome's genes are matched to them by orthology.
Class: Metabolism > Nucleotide metabolism

[De novo purine biosynthesis, PRPP + glutamine => IMP (module M00048, complete in this genome)]
Step 1: 5-Phospho-alpha-D-ribose 1-diphosphate + L-Glutamine => 5-Phosphoribosylamine. 5-Phosphoribosylamine + Diphosphate + L-Glutamate <=> L-Glutamine + 5-Phospho-alpha-D-ribose 1-diphosphate + H2O (R01072, EC 2.4.2.14). Catalysed by amidophosphoribosyltransferase: SCD25.22 (SCO4086).
Step 2: 5-Phosphoribosylamine => 5'-Phosphoribosylglycinamide. ATP + 5-Phosphoribosylamine + Glycine <=> ADP + Orthophosphate + 5'-Phosphoribosylglycinamide (R04144, EC 6.3.4.13). Catalysed by phosphoribosylamine---glycine ligase: SCD25.04 (SCO4068).
Step 3: 5'-Phosphoribosylglycinamide => 5'-Phosphoribosyl-N-formylglycinamide. 10-Formyltetrahydrofolate + 5'-Phosphoribosylglycinamide <=> Tetrahydrofolate + 5'-Phosphoribosyl-N-formylglycinamide (R04325, EC 2.1.2.2). Catalysed by phosphoribosylglycinamide formyltransferase 1: SCD63A.24 (SCO4813).
Step 4: 5'-Phosphoribosyl-N-formylglycinamide => 2-(Formamido)-N1-(5'-phosphoribosyl)acetamidine. ATP + 5'-Phosphoribosyl-N-formylglycinamide + L-Glutamine + H2O <=> ADP + Orthophosphate + 2-(Formamido)-N1-(5'-phosphoribosyl)acetamidine + L-Glutamate (R04463, EC 6.3.5.3). Catalysed by phosphoribosylformylglycinamidine synthase subunit PurS: SCD25.13 (SCO4077); phosphoribosylformylglycinamidine synthase subunit PurQ / glutaminase: SCD25.14 (SCO4078); phosphoribosylformylglycinamidine synthase subunit PurL: SCD25.15 (SCO4079).
Step 5: 2-(Formamido)-N1-(5'-phosphoribosyl)acetamidine => Aminoimidazole ribotide. ATP + 2-(Formamido)-N1-(5'-phosphoribosyl)acetamidine <=> ADP + Orthophosphate + Aminoimidazole ribotide (R04208, EC 6.3.3.1). Catalysed by phosphoribosylformylglycinamidine cyclo-ligase: SCD25.23 (SCO4087).
Step 6: Aminoimidazole ribotide => 5-Carboxyamino-1-(5-phospho-D-ribosyl)imidazole. ATP + Aminoimidazole ribotide + HCO3- <=> ADP + Orthophosphate + 5-Carboxyamino-1-(5-phospho-D-ribosyl)imidazole (R07404, EC 6.3.4.18). Catalysed by 5-(carboxyamino)imidazole ribonucleotide synthase: SCE25.01c (SCO3060).
Step 7: 5-Carboxyamino-1-(5-phospho-D-ribosyl)imidazole <=> 1-(5-Phospho-D-ribosyl)-5-amino-4-imidazolecarboxylate (R07405, EC 5.4.99.18). Catalysed by 5-(carboxyamino)imidazole ribonucleotide mutase: SCBAC19G2.14c (SCO3059).
Step 8: 1-(5-Phospho-D-ribosyl)-5-amino-4-imidazolecarboxylate <=> 1-(5'-Phosphoribosyl)-5-amino-4-(N-succinocarboxamide)-imidazole. ATP + 1-(5-Phospho-D-ribosyl)-5-amino-4-imidazolecarboxylate + L-Aspartate <=> ADP + Orthophosphate + 1-(5'-Phosphoribosyl)-5-amino-4-(N-succinocarboxamide)-imidazole (R04591, EC 6.3.2.6). Catalysed by phosphoribosylaminoimidazole-succinocarboxamide synthase: SCD25.07 (SCO4071).
Step 9: 1-(5'-Phosphoribosyl)-5-amino-4-(N-succinocarboxamide)-imidazole <=> 1-(5'-Phosphoribosyl)-5-amino-4-imidazolecarboxamide. 1-(5'-Phosphoribosyl)-5-amino-4-(N-succinocarboxamide)-imidazole <=> Fumarate + 1-(5'-Phosphoribosyl)-5-amino-4-imidazolecarboxamide (R04559, EC 4.3.2.2). Catalysed by adenylosuccinate lyase: purB (SCO1254).
Step 10: 1-(5'-Phosphoribosyl)-5-amino-4-imidazolecarboxamide => 1-(5'-Phosphoribosyl)-5-formamido-4-imidazolecarboxamide. 10-Formyltetrahydrofolate + 1-(5'-Phosphoribosyl)-5-amino-4-imidazolecarboxamide <=> Tetrahydrofolate + 1-(5'-Phosphoribosyl)-5-formamido-4-imidazolecarboxamide (R04560, EC 2.1.2.3). Catalysed by phosphoribosylaminoimidazolecarboxamide formyltransferase / IMP cyclohydrolase: SCD63A.25 (SCO4814).
Step 11: 1-(5'-Phosphoribosyl)-5-formamido-4-imidazolecarboxamide <=> IMP. IMP + H2O <=> 1-(5'-Phosphoribosyl)-5-formamido-4-imidazolecarboxamide (R01127, EC 3.5.4.10). Catalysed by phosphoribosylaminoimidazolecarboxamide formyltransferase / IMP cyclohydrolase: SCD63A.25.

[Purine degradation, xanthine => urea (module M00546, complete in this genome)]
Step 1: Xanthine => Urate. Xanthine + NAD+ + H2O <=> Urate + NADH + H+ (R02103, EC 1.17.1.4). Catalysed by xanthine dehydrogenase YagR molybdenum-binding subunit: SCF42.01 (SCO0691), 2SCG38.25c (SCO1132); xanthine dehydrogenase YagS FAD-binding subunit: SCF15.11 (SCO0690), 2SCG38.26c (SCO1133); xanthine dehydrogenase small subunit: 2SCK31.31 (SCO4971); xanthine dehydrogenase large subunit: 2SCK31.32 (SCO4972); xanthine dehydrogenase YagT iron-sulfur-binding subunit: SCF15.10 (SCO0689), 2SCG38.27c (SCO1134).
Step 2: Urate => 5-Hydroxyisourate. Urate + Oxygen + H2O <=> 5-Hydroxyisourate + Hydrogen peroxide (R02106, EC 1.7.3.3). Catalysed by urate oxidase: SC9G1.01 (SCO6211).
Step 3: 5-Hydroxyisourate => 5-Hydroxy-2-oxo-4-ureido-2,5-dihydro-1H-imidazole-5-carboxylate. 5-Hydroxyisourate + H2O <=> 5-Hydroxy-2-oxo-4-ureido-2,5-dihydro-1H-imidazole-5-carboxylate (R06601, EC 3.5.2.17). Catalysed by 5-hydroxyisourate hydrolase: SC2G5.31 (SCO6210).
Step 4: 5-Hydroxy-2-oxo-4-ureido-2,5-dihydro-1H-imidazole-5-carboxylate => (S)-Allantoin. 5-Hydroxy-2-oxo-4-ureido-2,5-dihydro-1H-imidazole-5-carboxylate <=> (S)-Allantoin + CO2 (R06604, EC 4.1.1.97). Catalysed by 2-oxo-4-hydroxy-4-carboxy-5-ureidoimidazoline decarboxylase: SC5G8.27c (SCO4859), SC2G5.30 (SCO6209).
Step 5: (S)-Allantoin <=> Allantoate. (S)-Allantoin + H2O <=> Allantoate (R02425, EC 3.5.2.5). Catalysed by allantoinase: SCAH10.12 (SCO6247).
Step 6: Allantoate <=> Urea. Allantoate + H2O <=> (S)-Ureidoglycolate + Urea (R02422, EC 3.5.3.4). Catalysed by allantoicase: SCAH10.13 (SCO6248).

[Adenine ribonucleotide degradation, AMP => Urate (module M00958, complete in this genome)]
Step 1: AMP => IMP. Reaction R00181. No gene is listed for this step.
Step 2: IMP => Inosine. IMP + H2O <=> Inosine + Orthophosphate (R01126, EC 3.1.3.5). Catalysed by 5'-nucleotidase: SCD84.19 (SCO4152); 5'-nucleotidase: SCE20.17c (SCO2843).
Step 3: From the substrate of step 1: AMP => Adenosine. AMP + H2O <=> Adenosine + Orthophosphate (R00183, EC 3.1.3.5). Catalysed by 5'-nucleotidase: SCD84.19; 5'-nucleotidase: SCE20.17c.
Step 4: Adenosine => Inosine. Adenosine + H2O <=> Inosine + Ammonia (R01560, EC 3.5.4.4). Catalysed by adenosine deaminase: SCD82.15c (SCO4644), 2SCK8.27 (SCO4901), SC5H1.24c (SCO7268); purine-nucleoside/S-methyl-5'-thioadenosine phosphorylase / adenosine deaminase: SC4A10.14c (SCO2081).
Step 5: Inosine <=> Hypoxanthine. Inosine + Orthophosphate <=> Hypoxanthine + alpha-D-Ribose 1-phosphate (R01863, EC 2.4.2.1). Catalysed by purine-nucleoside phosphorylase: SCK13.09c (SCO4917); purine-nucleoside/S-methyl-5'-thioadenosine phosphorylase / adenosine deaminase: SC4A10.14c.
Step 6: Hypoxanthine => Xanthine. Hypoxanthine + NAD+ + H2O <=> Xanthine + NADH + H+ (R01768, EC 1.17.1.4). Catalysed by xanthine dehydrogenase YagR molybdenum-binding subunit: SCF42.01, 2SCG38.25c; xanthine dehydrogenase YagS FAD-binding subunit: SCF15.11, 2SCG38.26c; xanthine dehydrogenase small subunit: 2SCK31.31; xanthine dehydrogenase large subunit: 2SCK31.32; xanthine dehydrogenase YagT iron-sulfur-binding subunit: SCF15.10, 2SCG38.27c.
Step 7: Xanthine => Urate. Reaction R02103 (SCF42.01, 2SCG38.25c, SCF15.11, 2SCG38.26c, 2SCK31.31, 2SCK31.32, SCF15.10, 2SCG38.27c), as in step 1 of module M00546.

[Guanine ribonucleotide biosynthesis, IMP => GDP,GTP (module M00050, complete in this genome)]
Step 1: IMP => Xanthosine 5'-phosphate. IMP + NAD+ + H2O <=> Xanthosine 5'-phosphate + NADH + H+ (R01130, EC 1.1.1.205). Catalysed by IMP dehydrogenase: SCD63.02 (SCO4770), SCD63.03 (SCO4771).
Step 2: Xanthosine 5'-phosphate => GMP. ATP + Xanthosine 5'-phosphate + Ammonia <=> AMP + Diphosphate + GMP (R01230, EC 6.3.5.2). Catalysed by GMP synthase (glutamine-hydrolysing): SCD63.17 (SCO4785). Alternatively: ATP + Xanthosine 5'-phosphate + L-Glutamine + H2O <=> AMP + Diphosphate + GMP + L-Glutamate (R01231, EC 6.3.5.2). Catalysed by GMP synthase (glutamine-hydrolysing): SCD63.17.
Step 3: GMP <=> GDP. ATP + GMP <=> ADP + GDP (R00332, EC 2.7.4.8). Catalysed by guanylate kinase: SC9C5.03c (SCO1479).
Step 4: GDP <=> GTP. ATP + GDP <=> ADP + GTP (R00330, EC 2.7.4.6). Catalysed by nucleoside-diphosphate kinase: SCC88.23c (SCO2612).

[Adenine ribonucleotide biosynthesis, IMP => ADP,ATP (module M00049, complete in this genome)]
Step 1: IMP => N6-(1,2-Dicarboxyethyl)-AMP. GTP + IMP + L-Aspartate <=> GDP + Orthophosphate + N6-(1,2-Dicarboxyethyl)-AMP (R01135, EC 6.3.4.4). Catalysed by adenylosuccinate synthase: SCH10.07c (SCO3629).
Step 2: N6-(1,2-Dicarboxyethyl)-AMP => AMP. N6-(1,2-Dicarboxyethyl)-AMP <=> Fumarate + AMP (R01083, EC 4.3.2.2). Catalysed by adenylosuccinate lyase: purB.
Step 3: AMP <=> ADP. ATP + AMP <=> 2 ADP (R00127, EC 2.7.4.3). Catalysed by adenylate kinase: SCD31.48 (SCO4723).
Step 4: ADP <=> ATP. ATP + NDP <=> ADP + Nucleoside triphosphate (R00331, EC 2.7.4.6). Catalysed by nucleoside-diphosphate kinase: SCC88.23c.

[Deoxyribonucleotide biosynthesis, ADP/GDP/CDP/UDP => dATP/dGTP/dCTP/dUTP (module M00053, complete in this genome)]
Step 1: ADP => dADP. dADP + Thioredoxin disulfide + H2O <=> Thioredoxin + ADP (R02017, EC 1.17.4.1). Catalysed by ribonucleoside-diphosphate reductase alpha chain: SC7E4.23c (SCO5226), nrdJ (SCO5805); ribonucleoside-diphosphate reductase beta chain: SC7E4.22c (SCO5225).
Step 2: dADP <=> dATP. ATP + dADP <=> ADP + dATP (R01137, EC 2.7.4.6). Catalysed by nucleoside-diphosphate kinase: SCC88.23c.
Step 3: New starting compound: GDP => dGDP. dGDP + Thioredoxin disulfide + H2O <=> GDP + Thioredoxin (R02019, EC 1.17.4.1). Catalysed by ribonucleoside-diphosphate reductase alpha chain: SC7E4.23c, nrdJ; ribonucleoside-diphosphate reductase beta chain: SC7E4.22c.
Step 4: dGDP <=> dGTP. ATP + dGDP <=> ADP + dGTP (R01857, EC 2.7.4.6). Catalysed by nucleoside-diphosphate kinase: SCC88.23c.
Step 5: New starting compound: CDP => dCDP. dCDP + Thioredoxin disulfide + H2O <=> Thioredoxin + CDP (R02024, EC 1.17.4.1). Catalysed by ribonucleoside-diphosphate reductase alpha chain: SC7E4.23c, nrdJ; ribonucleoside-diphosphate reductase beta chain: SC7E4.22c.
Step 6: dCDP => dCTP. ATP + dCDP <=> ADP + dCTP (R02326, EC 2.7.4.6). Catalysed by nucleoside-diphosphate kinase: SCC88.23c.
Step 7: New starting compound: UDP => dUDP. dUDP + Thioredoxin disulfide + H2O <=> Thioredoxin + UDP (R02018, EC 1.17.4.1). Catalysed by ribonucleoside-diphosphate reductase alpha chain: SC7E4.23c, nrdJ; ribonucleoside-diphosphate reductase beta chain: SC7E4.22c.
Step 8: dUDP => dUTP. ATP + dUDP <=> ADP + dUTP (R02331, EC 2.7.4.6). Catalysed by nucleoside-diphosphate kinase: SCC88.23c.

[Guanine ribonucleotide degradation, GMP => Urate (module M00959, partly present)]
Step 1: GMP => Guanosine. GMP + H2O <=> Guanosine + Orthophosphate (R01227, EC 3.1.3.5). Catalysed by 5'-nucleotidase: SCD84.19; 5'-nucleotidase: SCE20.17c.
Step 2: Guanosine <=> Guanine. Guanosine + Orthophosphate <=> Guanine + alpha-D-Ribose 1-phosphate (R02147, EC 2.4.2.1). Catalysed by purine-nucleoside phosphorylase: SCK13.09c; purine-nucleoside/S-methyl-5'-thioadenosine phosphorylase / adenosine deaminase: SC4A10.14c.
Step 3: Guanine => Xanthine. Reaction R01676. No gene is listed for this step.
Step 4: Xanthine => Urate. Reaction R02103 (SCF42.01, 2SCG38.25c, SCF15.11, 2SCG38.26c, 2SCK31.31, 2SCK31.32, SCF15.10, 2SCG38.27c), as in step 1 of module M00546.

[Further reactions]
D-Ribose 5-phosphate => 5-Phospho-alpha-D-ribose 1-diphosphate. ATP + D-Ribose 5-phosphate <=> AMP + 5-Phospho-alpha-D-ribose 1-diphosphate (R01049, EC 2.7.6.1). Catalysed by ribose-phosphate pyrophosphokinase: prsA (SCO0782), SCE66.02 (SCO3123).
1-(5'-Phosphoribosyl)-5-amino-4-imidazolecarboxamide <=> 5-Amino-4-imidazolecarboxyamide. 1-(5'-Phosphoribosyl)-5-amino-4-imidazolecarboxamide + Diphosphate <=> 5-Amino-4-imidazolecarboxyamide + 5-Phospho-alpha-D-ribose 1-diphosphate (R04378, EC 2.4.2.7). Catalysed by adenine phosphoribosyltransferase: SCL2.06c (SCO1514).
Adenine => Hypoxanthine. Adenine + H2O <=> Hypoxanthine + Ammonia (R01244, EC 3.5.4.2). Catalysed by adenine deaminase: SCC77.13c (SCO2546).
Hypoxanthine => IMP. IMP + Diphosphate <=> Hypoxanthine + 5-Phospho-alpha-D-ribose 1-diphosphate (R01132, EC 2.4.2.8). Catalysed by hypoxanthine phosphoribosyltransferase: SCE9.12c (SCO3405).
Adenine <=> Deoxyadenosine. Deoxyadenosine + Orthophosphate <=> Adenine + 2-Deoxy-D-ribose 1-phosphate (R02557, EC 2.4.2.1). Catalysed by purine-nucleoside phosphorylase: SCK13.09c.
dAMP <=> dADP. ATP + dAMP <=> ADP + dADP (R01547, EC 2.7.4.3). Catalysed by adenylate kinase: SCD31.48.
dAMP <=> Deoxyadenosine. dAMP + H2O <=> Deoxyadenosine + Orthophosphate (R02088, EC 3.1.3.5). Catalysed by 5'-nucleotidase: SCD84.19; 5'-nucleotidase: SCE20.17c.
Deoxyadenosine => Deoxyinosine. Deoxyadenosine + H2O <=> Deoxyinosine + Ammonia (R02556, EC 3.5.4.4). Catalysed by adenosine deaminase: SCD82.15c, 2SCK8.27, SC5H1.24c.
Deoxyinosine <=> Hypoxanthine. Deoxyinosine + Orthophosphate <=> Hypoxanthine + 2-Deoxy-D-ribose 1-phosphate (R02748, EC 2.4.2.1). Catalysed by purine-nucleoside phosphorylase: SCK13.09c.
AMP <=> Adenine. AMP + Diphosphate <=> Adenine + 5-Phospho-alpha-D-ribose 1-diphosphate (R00190, EC 2.4.2.7). Catalysed by adenine phosphoribosyltransferase: SCL2.06c.
Adenosine <=> AMP. ATP + Adenosine <=> ADP + AMP (R00185, EC 2.7.1.20). Catalysed by adenosine kinase: SC6G10.31c (SCO2158).
Adenosine <=> Adenine. Adenosine + Orthophosphate <=> Adenine + alpha-D-Ribose 1-phosphate (R01561, EC 2.4.2.1). Catalysed by purine-nucleoside phosphorylase: SCK13.09c; purine-nucleoside/S-methyl-5'-thioadenosine phosphorylase / adenosine deaminase: SC4A10.14c.
Xanthine => Xanthosine 5'-phosphate. Xanthosine 5'-phosphate + Diphosphate <=> Xanthine + 5-Phospho-alpha-D-ribose 1-diphosphate (R02142, EC 2.4.2.8). Catalysed by hypoxanthine phosphoribosyltransferase: SCE9.12c.
Xanthosine 5'-phosphate => Xanthosine. Xanthosine 5'-phosphate + H2O <=> Xanthosine + Orthophosphate (R02719, EC 3.1.3.5). Catalysed by 5'-nucleotidase: SCD84.19; 5'-nucleotidase: SCE20.17c.
Xanthosine <=> Xanthine. Xanthosine + Orthophosphate <=> Xanthine + alpha-D-Ribose 1-phosphate (R02297, EC 2.4.2.1). Catalysed by purine-nucleoside phosphorylase: SCK13.09c.
(S)-Allantoin <=> (R)(-)-Allantoin (R03925, EC 5.1.99.3). Catalysed by allantoin racemase: SCBAC17A6.32c (SCO7499).
Urea => HCO3- + Ammonia. Urea + 2 H2O <=> HCO3- + 2 Ammonia (R13420, EC 3.5.1.5). Catalysed by urease subunit alpha: ureC (SCO1234), ureC (SCO5526); urease subunit beta: ureB (SCO1235); urease subunit gamma: ureA (SCO1236); urease subunit gamma/beta: ureAB (SCO5525).
ADP => P1,P4-Bis(5'-adenosyl)tetraphosphate. ADP + ATP <=> Orthophosphate + P1,P4-Bis(5'-adenosyl)tetraphosphate (R00126, EC 2.7.7.53). Catalysed by ATP adenylyltransferase: SCL2.20c (SCO1530).
ATP => 3',5'-Cyclic AMP. ATP <=> 3',5'-Cyclic AMP + Diphosphate (R00089, EC 4.6.1.1). Catalysed by adenylate cyclase: SCK13.20 (SCO4928).
3',5'-Cyclic AMP => AMP. 3',5'-Cyclic AMP + H2O <=> AMP (R00191, EC 3.1.4.53). Catalysed by 3',5'-cyclic-AMP phosphodiesterase: SC9B1.22c (SCO6075).
GMP => IMP. IMP + Ammonia + NADP+ <=> GMP + NADPH + H+ (R01134, EC 1.7.1.7). Catalysed by GMP reductase: SCL6.18c (SCO1461).
Guanine => GMP. GMP + Diphosphate <=> Guanine + 5-Phospho-alpha-D-ribose 1-diphosphate (R01229, EC 2.4.2.8). Catalysed by hypoxanthine phosphoribosyltransferase: SCE9.12c.
dGTP => dGMP. dGTP + H2O <=> dGMP + Diphosphate (R01855, EC 3.6.1.-). Catalysed by XTP/dITP diphosphohydrolase: SCE19A.02c (SCO2902).
dGMP <=> Deoxyguanosine. dGMP + H2O <=> Deoxyguanosine + Orthophosphate (R01968, EC 3.1.3.5). Catalysed by 5'-nucleotidase: SCD84.19; 5'-nucleotidase: SCE20.17c.
dGMP <=> dGDP. ATP + dGMP <=> ADP + dGDP (R02090, EC 2.7.4.8). Catalysed by guanylate kinase: SC9C5.03c.
N6-Succino-2-amino-2'-deoxyadenylate => dZMP. N6-Succino-2-amino-2'-deoxyadenylate <=> dZMP + Fumarate (R12851, EC 4.3.2.2). Catalysed by adenylosuccinate lyase: purB.
dZMP => dZDP. dZMP + ATP <=> dZDP + ADP (R12852, EC 2.7.4.8). Catalysed by guanylate kinase: SC9C5.03c.
dZDP => dZTP. dZDP + ATP <=> dZTP + ADP (R12853, EC 2.7.4.6). Catalysed by nucleoside-diphosphate kinase: SCC88.23c.
Deoxyguanosine <=> Guanine. Deoxyguanosine + Orthophosphate <=> Guanine + 2-Deoxy-D-ribose 1-phosphate (R01969, EC 2.4.2.1). Catalysed by purine-nucleoside phosphorylase: SCK13.09c.
dGTP => Deoxyguanosine. dGTP + H2O <=> Deoxyguanosine + Triphosphate (R01856, EC 3.1.5.1). Catalysed by dGTPase: SC7A8.09c (SCO2470).
GTP => Guanosine 3'-diphosphate 5'-triphosphate. ATP + GTP <=> AMP + Guanosine 3'-diphosphate 5'-triphosphate (R00429, EC 2.7.6.5). Catalysed by GTP diphosphokinase / guanosine-3',5'-bis(diphosphate) 3'-diphosphatase: SCL2.03c (SCO1513), SC4H2.15 (SCO5794).
Guanosine 3'-diphosphate 5'-triphosphate <=> Guanosine 3',5'-bis(diphosphate). Guanosine 3'-diphosphate 5'-triphosphate + H2O <=> Guanosine 3',5'-bis(diphosphate) + Orthophosphate (R03409, EC 3.6.1.11, 3.6.1.40). Catalysed by exopolyphosphatase / guanosine-5'-triphosphate,3'-diphosphate pyrophosphatase: SCF81.16 (SCO0757), SCE41.02c (SCO3093), SCE7.15c (SCO3348).
Guanosine 3',5'-bis(diphosphate) <=> GDP. Guanosine 3',5'-bis(diphosphate) + H2O <=> GDP + Diphosphate (R00336, EC 3.1.7.2). Catalysed by GTP diphosphokinase / guanosine-3',5'-bis(diphosphate) 3'-diphosphatase: SCL2.03c, SC4H2.15.
GTP => 3',5'-Cyclic GMP. GTP <=> 3',5'-Cyclic GMP + Diphosphate (R00434, EC 4.6.1.1). Catalysed by adenylate cyclase: SCK13.20.
IDP <=> ITP. ATP + IDP <=> ADP + ITP (R00722, EC 2.7.4.6). Catalysed by nucleoside-diphosphate kinase: SCC88.23c.
ITP => IMP. ITP + H2O <=> IMP + Diphosphate (R00720, EC 3.6.1.66). Catalysed by XTP/dITP diphosphohydrolase: SCE19A.02c.
alpha-D-Ribose 1-phosphate <=> D-Ribose 5-phosphate (R01057, EC 5.4.2.2). Catalysed by phosphoglucomutase: pgm (SCO7443).
XTP => Xanthosine 5'-phosphate. XTP + H2O <=> Xanthosine 5'-phosphate + Diphosphate (R02720, EC 3.6.1.66). Catalysed by XTP/dITP diphosphohydrolase: SCE19A.02c.
dIDP <=> dITP. ATP + dIDP <=> ADP + dITP (R03530, EC 2.7.4.6). Catalysed by nucleoside-diphosphate kinase: SCC88.23c.
dITP => 2'-Deoxyinosine 5'-phosphate. dITP + H2O <=> 2'-Deoxyinosine 5'-phosphate + Diphosphate (R03531, EC 3.6.1.66). Catalysed by XTP/dITP diphosphohydrolase: SCE19A.02c.
2',3'-Cyclic AMP => 3'-AMP. 2',3'-Cyclic AMP + H2O <=> 3'-AMP (R03537, EC 3.1.4.16). Catalysed by 2',3'-cyclic-nucleotide 2'-phosphodiesterase / 3'-nucleotidase: SC7H2.29 (SCO2015).
3'-AMP => Adenosine. 3'-AMP + H2O <=> Adenosine + Orthophosphate (R01562, EC 3.1.3.6). Catalysed by 2',3'-cyclic-nucleotide 2'-phosphodiesterase / 3'-nucleotidase: SC7H2.29.
2',3'-Cyclic GMP => Guanosine 3'-phosphate. 2',3'-Cyclic GMP + H2O <=> Guanosine 3'-phosphate (R05135, EC 3.1.4.16). Catalysed by 2',3'-cyclic-nucleotide 2'-phosphodiesterase / 3'-nucleotidase: SC7H2.29.
Guanosine 3'-phosphate => Guanosine. Guanosine 3'-phosphate + H2O <=> Guanosine + Orthophosphate (R02148, EC 3.1.3.6). Catalysed by 2',3'-cyclic-nucleotide 2'-phosphodiesterase / 3'-nucleotidase: SC7H2.29.
Sulfate => Adenylyl sulfate. ATP + Sulfate <=> Diphosphate + Adenylyl sulfate (R00529, EC 2.7.7.4). Catalysed by sulfate adenylyltransferase subunit 1: SCBAC1A6.21c (SCO6097); sulfate adenylyltransferase subunit 2: SCBAC1A6.22c (SCO6098).
Adenylyl sulfate => 3'-Phosphoadenylyl sulfate. ATP + Adenylyl sulfate <=> ADP + 3'-Phosphoadenylyl sulfate (R00509, EC 2.7.1.25). Catalysed by adenylylsulfate kinase: SCBAC1A6.23c (SCO6099).
Adenylyl sulfate => P1,P4-Bis(5'-adenosyl)tetraphosphate. Adenylyl sulfate + ATP <=> Sulfate + P1,P4-Bis(5'-adenosyl)tetraphosphate (R01618, EC 2.7.7.53). Catalysed by ATP adenylyltransferase: SCL2.20c.

[Modules complete in this genome]
De novo purine biosynthesis, PRPP + glutamine => IMP (M00048)
Adenine ribonucleotide biosynthesis, IMP => ADP,ATP (M00049)
Guanine ribonucleotide biosynthesis, IMP => GDP,GTP (M00050)
Deoxyribonucleotide biosynthesis, ADP/GDP/CDP/UDP => dATP/dGTP/dCTP/dUTP (M00053)
PRPP biosynthesis, ribose-5P => PRPP (M00005)
Purine degradation, xanthine => urea (M00546)
Adenine ribonucleotide degradation, AMP => Urate (M00958)
